Organism: Sphaerotilus natans subsp. natans DSM 6575. Proteins placed by automatic annotation (unreviewed entries).

Member: anhydro-N-acetylmuramic acid kinase (EC 2.7.1.170). Genes: anmK (X805_33510, A0A059KI76)
  1,6-anhydro-N-acetyl-beta-muramate + ATP + H2O = N-acetyl-D-muramate 6-phosphate + ADP + H(+) [RHEA:24952]

Pathway: 1,6-anhydro-N-acetylmuramate degradation (amino-sugar metabolism) in Sphaerotilus natans subsp. natans DSM 6575.
